486694 targets
Arabidopsis lyrata, PlantRegMap

Method: promoter motif matches that lie in conserved elements or pass the FunTFBS conservation filter

Targets with a functional binding site (FunTFBS) (6):
311954, 472900, 492634, 898391, 919269, 949038

Targets with a motif in a conserved element (82):
488121, 495856, 475606, 913197, 937908, 315563, 473964, 312922, 944195, 476384, 318738, 924811, 927083, 943361, 476624, 935733, 948892, 485890, 908062, 914585, 315497, 952058, 907854, 472247, 907284,
930998, 483444, 949395, 922635, 494030, 921010, 490498, 495104, 357447, 352483, 938122, 330390, 478871, 480475, 491902, 477348, 912921, 920671, 472488, 490075, 497370, 944068, 475560, 924960, 323639,
913385, 895189, 482891, 482425, 901141, 473321, 485991, 323999, 919270, 472616, 488241, 488886, 490808, 892011, 481149, 944194, 489414, 927476, 937876, 332994, 942945, 484617, 474563, 946680, 474388,
903706, 353119, 947636, 339748, 337558, 925797, 476167
